One subsystem of EMBL GEMs Pseudoalteromonas tunicata D2, a genome-scale metabolic model of Pseudoalteromonas tunicata D2: 5 reactions and 7 genes.
The model file names no subsystems; reactions are grouped by the subsystem or pathway that their identifiers have in BiGG, VMH, KEGG or MetaCyc, so a group may be only a fragment of its pathway.

reaction | equation | compartment | EC | gene rule | PMID
Glutaminase | L-Glutamine + H2O → L-Glutamate + Ammonium | periplasm | 6.3.5.5 | WP_009839958.1 | -
Glutamine synthetase | ATP + L-Glutamate + Ammonium → ADP + L-Glutamine + H+ + Phosphate | cytosol | 6.3.1.2 | WP_009837915.1 | -
Glutaminase | L-Glutamine + H2O → L-Glutamate + Ammonium | cytosol | 6.3.5.5 | WP_009839003.1 or WP_009839588.1 | -
Glutamate dehydrogenase  NAD | L-Glutamate + H2O + NAD+ → 2-Oxoglutarate + H+ + NADH + Ammonium | cytosol | 1.4.1.4 | WP_009839809.1 | -
Glutamate synthase (NADPH) | 2-Oxoglutarate + L-Glutamine + H+ + NADPH → 2 L-Glutamate + NADP+ | cytosol | 1.4.1.13 | WP_009837162.1 and WP_009837163.1 | -

Genes: WP_009837915.1, WP_009839809.1, WP_009839003.1, WP_009839588.1, WP_009839958.1, WP_009837162.1, WP_009837163.1

Subsystem: Glutamate metabolism